# RNA degradation - Ensifer canadensis
KEGG pathway ecaa03018
Organism: Ensifer canadensis (Prokaryotes > Bacteria > Alphaproteobacteria > Ensifer)
Derived from the reference map by orthology, which does not show that the pathway is active here.
Class: Genetic Information Processing > Folding, sorting and degradation

Genes
- J3R84_16810: RNA pyrophosphohydrolase [K08311; EC 3.6.1.-]
- eno (J3R84_05965): phosphopyruvate hydratase [K01689; EC 4.2.1.11]
- pnp (J3R84_18710): polyribonucleotide nucleotidyltransferase [K00962; EC 2.7.7.8]
- J3R84_12695: DEAD/DEAH box helicase [K11927; EC 5.6.2.7]
- rnr (J3R84_05155): ribonuclease R [K12573; EC 3.1.13.1]
- J3R84_00350: DEAD/DEAH box helicase [K05592; EC 5.6.2.7]
- recQ (J3R84_11960): DNA helicase RecQ [K03654; EC 5.6.2.4]
- rho (J3R84_17680): transcription termination factor Rho [K03628]
- J3R84_05055: ribonuclease J [K12574; EC 3.1.-.-]
- dnaK (J3R84_18370): molecular chaperone DnaK [K04043]
- groL (J3R84_02185): chaperonin GroEL [K04077; EC 5.6.1.7]
- groL (J3R84_04565): chaperonin GroEL [K04077; EC 5.6.1.7]
- groL (J3R84_31745): chaperonin GroEL [K04077; EC 5.6.1.7]
- groL (J3R84_33225): chaperonin GroEL [K04077; EC 5.6.1.7]
- hfq (J3R84_06070): RNA chaperone Hfq [K03666]
- J3R84_04515: RNA degradosome polyphosphate kinase [K00937; EC 2.7.4.1]
- ppk2 (J3R84_00675): polyphosphate kinase 2 [K22468; EC 2.7.4.34]
- ppk2 (J3R84_16045): polyphosphate kinase 2 [K22468; EC 2.7.4.34]
- ppk2 (J3R84_34315): polyphosphate kinase 2 [K22468; EC 2.7.4.34]
- J3R84_12265: CCA tRNA nucleotidyltransferase [K00970; EC 2.7.7.19]
